MapMan bin: Protein biosynthesis > aminoacyl-tRNA synthetase activities > glycine-tRNA ligase
Species: Digitaria exilis
Database: MapMan bin assignment (PLAZA 5.0)
Identifier: 17.2.9
Parent bin: Protein biosynthesis > aminoacyl-tRNA synthetase activities

Genes assigned to this bin (4):
- Dexi6A01G0019730
- Dexi6B01G0018740
- Dexi7A01G0005150
- Dexi7B01G0006070
